Carbohydrate metabolism > starch metabolism > degradation > dephosphorylation > alpha-amylase-binding scaffold protein (LSF1)
Davidia involucrata, MapMan bin assignment (PLAZA 5.0)

Identifier: 3.2.3.2.3
Parent bin: Carbohydrate metabolism > starch metabolism > degradation > dephosphorylation

Genes assigned to this bin (1):
- Dinv35071
